Carbapenem biosynthesis - Sediminicurvatus halobius
KEGG pathway shai00332
Organism: Sediminicurvatus halobius (Prokaryotes > Bacteria > other Gammaproteobacteria > Sediminicurvatus)
Genes are placed on KEGG's reference pathway by orthology. The organism may not use every step.
Class: Metabolism > Biosynthesis of other secondary metabolites

Carbapenems are broad-spectrum beta-lactam antibiotics, which are often considered as the antibiotics of last resort. A naturally occurring carbapenem, thienamycin, was first discovered in Streptomyces cattleya. This diagram shows how a simple carbapenem, carbapenem-3-carboxylate, is synthesized from malonyl-CoA and pyrroline-5-carboxylate. For structurally complex carbapenems, such as thienamycin, olivanic acid, epi-thienamycin and carbapenems of the OA-6129 group, uncertainty remains about the mechanism and timing for the inversion of the C-5 carbapenam bridgehead, the desaturation of the C-2/C-3 bond and the attachment of the C-2 and C-6 side chains.

Reactions:
- L-Glutamate => L-Glutamyl 5-phosphate. ATP + L-Glutamate <=> ADP + L-Glutamyl 5-phosphate (R00239, EC 2.7.2.11). Catalysed by glutamate 5-kinase: proB (LMH63_04430).
- L-Glutamyl 5-phosphate => L-Glutamate 5-semialdehyde. L-Glutamate 5-semialdehyde + Orthophosphate + NADP+ <=> L-Glutamyl 5-phosphate + NADPH + H+ (R03313, EC 1.2.1.41). Catalysed by glutamate-5-semialdehyde dehydrogenase: LMH63_03800.
